Protein neddylation in Rodentolepis nana

Class: Protein modification. Proteins placed by automatic annotation (unreviewed entries).

Other members. Genes: HNAJ_LOCUS9865 (A0A0R3TQP2)
